Toluene degradation in Phaeobacter gallaeciensis (strain ATCC 700781 / DSM 17395 / CIP 105210 / NBRC 16654 / BS107)
Subsystem of Path2Models BMID000000142775, a genome-scale metabolic model of Phaeobacter gallaeciensis (strain ATCC 700781 / DSM 17395 / CIP 105210 / NBRC 16654 / BS107). It holds 1 reaction and 1 gene.
The model assigns no subsystems; reactions are grouped by the KEGG pathway of their KEGG reaction, so a group may be only a fragment of its pathway. Arrows are two-way because the pipeline did not curate directions.

1. Toluene,NADPH:oxogen oxidoreductase (3-hydroxylating) (MNXR15357_i), EC 1.14.13.-
   H2O + 3-phenylphenol + NADP(+) ⇌ H(+) + dioxygen + NADPH + toluene  (intracellular)
   Genes: PGA1_c05900